Secondary metabolism > phenolics > p-coumaroyl-CoA biosynthesis > cinnamate 4-hydroxylase (C4H)
Sorghum bicolor, MapMan bin assignment (PLAZA 5.0)

Identifier: 9.2.1.2
Parent bin: Secondary metabolism > phenolics > p-coumaroyl-CoA biosynthesis

Genes assigned to this bin (2):
- LOC8059757 (trans-cinnamate 4-monooxygenase)
- LOC8085395 (trans-cinnamate 4-monooxygenase)
